Cellular respiration > oxidative phosphorylation > cytochrome c reductase complex > peptidase component MPP heterodimer > subunit beta
Avicennia marina, MapMan bin assignment (PLAZA 5.0)

Identifier: 2.4.3.3.2
Parent bin: Cellular respiration > oxidative phosphorylation > cytochrome c reductase complex > peptidase component MPP heterodimer

Genes assigned to this bin (3):
- MSTRG.15453
- MSTRG.3010
- MSTRG.3351
